Pentose phosphate pathway in Gelatoporia subvermispora B

Class: Carbohydrate degradation. Proteins placed by automatic annotation (unreviewed entries).

Sub-pathway: D-ribose 5-phosphate from D-ribulose 5-phosphate (non-oxidative stage)
Step 1 of 1: ribose-5-phosphate isomerase (EC 5.3.1.6). Genes: CERSUDRAFT_115134 (M2PJ03)
  aldehydo-D-ribose 5-phosphate = D-ribulose 5-phosphate [RHEA:14657]

Sub-pathway: D-glyceraldehyde 3-phosphate and beta-D-fructose 6-phosphate from D-ribose 5-phosphate and D-xylulose 5-phosphate (non-oxidative stage)
Step 2 of 3: transaldolase (EC 2.2.1.2). Genes: CERSUDRAFT_84369 (M2QW16)
  D-sedoheptulose 7-phosphate + D-glyceraldehyde 3-phosphate = D-erythrose 4-phosphate + beta-D-fructose 6-phosphate [RHEA:17053]

Sub-pathway: D-ribulose 5-phosphate from D-glucose 6-phosphate (oxidative stage)
Step 1 of 3: glucose-6-phosphate dehydrogenase (NADP(+)) (EC 1.1.1.49); glucose-6-phosphate dehydrogenase [NAD(P)(+)] (EC 1.1.1.363). Genes: CERSUDRAFT_111274 (M2RQH0)
  D-glucose 6-phosphate + NADP(+) = 6-phospho-D-glucono-1,5-lactone + NADPH + H(+) [RHEA:15841]
Step 2 of 3: 6-phosphogluconolactonase (EC 3.1.1.31). Genes: CERSUDRAFT_110270 (M2PXQ7)
  6-phospho-D-glucono-1,5-lactone + H2O = 6-phospho-D-gluconate + H(+) [RHEA:12556]
Step 3 of 3: phosphogluconate dehydrogenase (NADP(+)-dependent, decarboxylating) (EC 1.1.1.44). Genes: CERSUDRAFT_106675 (M2QDW1), CERSUDRAFT_79320 (M2QX21)
  6-phospho-D-gluconate + NADP(+) = D-ribulose 5-phosphate + CO2 + NADPH [RHEA:10116]

Sub-pathway: D-xylulose 5-phosphate from D-ribulose 5-phosphate (non-oxidative stage)
Step 1 of 1: ribulose-phosphate 3-epimerase (EC 5.1.3.1). Genes: CERSUDRAFT_61952 (M2RU70)
  D-ribulose 5-phosphate = D-xylulose 5-phosphate [RHEA:13677]
